Pathway: Propanoate metabolism - Hafnia alvei
KEGG pathway hav00640
Organism: Hafnia alvei (Prokaryotes > Bacteria > Enterobacteria > Hafnia)
The steps and any description are KEGG's general ones. This genome's genes are matched to them by orthology.
Only part of this genome's gene assignments is listed here.
Class: Metabolism > Carbohydrate metabolism

[Reactions]
* Propenoyl-CoA <=> 3-Hydroxypropionyl-CoA. 3-Hydroxypropionyl-CoA <=> Propenoyl-CoA + H2O (R03045, EC 4.2.1.17). Catalysed by enoyl-CoA hydratase: AT03_06010; 3-hydroxyacyl-CoA dehydrogenase / enoyl-CoA hydratase / 3-hydroxybutyryl-CoA epimerase: fadJ (AT03_15065); 3-hydroxyacyl-CoA dehydrogenase / enoyl-CoA hydratase / 3-hydroxybutyryl-CoA epimerase / enoyl-CoA isomerase: fadB (AT03_02115).
* (Z)-But-2-ene-1,2,3-tricarboxylate <=> (2S,3R)-3-Hydroxybutane-1,2,3-tricarboxylate. (2S,3R)-3-Hydroxybutane-1,2,3-tricarboxylate <=> (Z)-But-2-ene-1,2,3-tricarboxylate + H2O (R04425, EC 4.2.1.99). Catalysed by aconitate hydratase 2 / 2-methylisocitrate dehydratase: AT03_18045; aconitate hydratase A / 2-methylisocitrate dehydratase: AT03_12200.
* (2S,3R)-3-Hydroxybutane-1,2,3-tricarboxylate <=> Succinate. (2S,3R)-3-Hydroxybutane-1,2,3-tricarboxylate <=> Pyruvate + Succinate (R00409, EC 4.1.3.30). Catalysed by isocitrate/methylisocitrate lyase: AT03_20050.
* Propanoyl-CoA <=> Propionyladenylate. Propionyladenylate + CoA <=> AMP + Propanoyl-CoA (R00926, EC 6.2.1.1). Catalysed by acetyl-CoA synthetase: AT03_02370.
* Propionyladenylate <=> Propanoate. ATP + Propanoate <=> Diphosphate + Propionyladenylate (R01354, EC 6.2.1.1). Catalysed by acetyl-CoA synthetase: AT03_02370.
* Propanoyl phosphate <=> Propanoyl-CoA. Propanoyl-CoA + Orthophosphate <=> Propanoyl phosphate + CoA (R00921, EC 2.3.1.8). Catalysed by phosphate acetyltransferase: AT03_14795.
* 2-Oxobutanoate <=> Propanoyl-CoA. 2-Oxobutanoate + CoA <=> Propanoyl-CoA + Formate (R06987, EC 2.3.1.54). Catalysed by formate C-acetyltransferase: AT03_08255, AT03_21320.
* Enzyme N6-(dihydrolipoyl)lysine => Enzyme N6-(lipoyl)lysine. Enzyme N6-(dihydrolipoyl)lysine + NAD+ <=> Enzyme N6-(lipoyl)lysine + NADH + H+ (R07618, EC 1.8.1.4). Catalysed by dihydrolipoyl dehydrogenase: AT03_01505, AT03_18055.
* Propanoate <=> Propanoyl phosphate. ATP + Propanoate <=> ADP + Propanoyl phosphate (R01353, EC 2.7.2.1, 2.7.2.15). Catalysed by acetate kinase: AT03_14790; propionate kinase: AT03_21325.
* beta-Alanine <=> 3-Oxopropanoate. beta-Alanine + 2-Oxoglutarate <=> 3-Oxopropanoate + L-Glutamate (R00908, EC 2.6.1.19). Catalysed by 4-aminobutyrate aminotransferase / (S)-3-amino-2-methylpropionate transaminase / 5-aminovalerate transaminase: AT03_07555, AT03_18545.
* Succinate <=> Succinyl-CoA. ATP + Succinate + CoA <=> ADP + Orthophosphate + Succinyl-CoA (R00405, EC 6.2.1.5). Catalysed by succinyl-CoA synthetase alpha subunit: AT03_06885; succinyl-CoA synthetase beta subunit: sucC (AT03_06880).
* Glycerone phosphate => Methylglyoxal. Glycerone phosphate <=> Methylglyoxal + Orthophosphate (R01016, EC 4.2.3.3). Catalysed by methylglyoxal synthase: AT03_08550.
* Propane-1,2-diol <=> (S)-Lactaldehyde. Propane-1,2-diol + NAD+ <=> (S)-Lactaldehyde + NADH + H+ (R02257, EC 1.1.1.77). Catalysed by lactaldehyde reductase: AT03_02820.
